One subsystem of EMBL GEMs Neisseria gonorrhoeae FA 1090, a genome-scale metabolic model of Neisseria gonorrhoeae FA 1090: 37 reactions and 24 genes.
The model file names no subsystems; reactions are grouped by the subsystem or pathway that their identifiers have in BiGG, VMH, KEGG or MetaCyc, so a group may be only a fragment of its pathway.

reaction | equation | compartment | EC | gene rule | PMID
Acetylornithine deacetylase | N2-Acetyl-L-ornithine + H2O -> Acetate + Ornithine | cytosol | 3.5.1.16 | - | -
Ornithine carbamoyltransferase | Carbamoyl phosphate + Ornithine <-> L-Citrulline + H+ + Phosphate | cytosol | 2.1.3.3 | YP_208303.1 | -
Argininosuccinate synthase | L-Aspartate + ATP + L-Citrulline -> AMP + N(omega)-(L-Arginino)succinate + H+ + Diphosphate | cytosol | 6.3.4.5 | YP_208984.1 | -
Argininosuccinate lyase | N(omega)-(L-Arginino)succinate <-> L-Arginine + Fumarate | cytosol | 4.3.2.1 | YP_207384.1 or YP_208984.1 | -
Arginine decarboxylase | L-Arginine + H+ -> Agmatine + CO2 | cytosol | 4.1.1.19 | YP_208537.1 | -
Agmatinase | Agmatine + H2O -> Putrescine + Urea | cytosol | 3.5.3.11 | YP_208536.1 | -
Spermidine synthase | S-Adenosylmethioninamine + Putrescine -> 5-Methylthioadenosine + H+ + Spermidine | cytosol | 2.5.1.16 | YP_207589.1 or YP_208786.1 | -
Methylthioadenosine nucleosidase | 5-Methylthioadenosine + H2O -> 5-Methylthio-D-ribose + Adenine | cytosol | 3.2.2.9 | YP_207501.1 | -
5-methylthioribose kinase | 5-Methylthio-D-ribose + ATP -> ADP + H+ + 5-Methylthio-5-deoxy-D-ribose 1-phosphate | cytosol | 2.7.1.100 | - | -
5-methylthioribose-1-phosphate isomerase | 5-Methylthio-5-deoxy-D-ribose 1-phosphate <-> 5-Methylthio-5-deoxy-D-ribulose 1-phosphate | cytosol | 5.3.1.23 | - | -
5-Methylthio-5-deoxy-D-ribulose 1-phosphate dehydratase | 5-Methylthio-5-deoxy-D-ribulose 1-phosphate -> H2O + 2,3-diketo-5-methylthio-1-phosphopentane | cytosol | 4.2.1.109 | - | -
2 3 diketo 5 methylthio 1 phosphopentane degradation reaction | 3 H2O + 2,3-diketo-5-methylthio-1-phosphopentane -> Formate + 6 H+ + Phosphate + 2-keto-4-methylthiobutyrate | cytosol | - | - | -
2-keto-4-methylthiobutyrate transamination | L-Glutamate + 2-keto-4-methylthiobutyrate -> 2-Oxoglutarate + L-Methionine | cytosol | 2.6.1.5, 2.6.1.57 | YP_208391.1 | -
4-aminobutyrate transaminase | 4-Aminobutanoate + 2-Oxoglutarate -> L-Glutamate + Succinic semialdehyde | cytosol | 2.6.1.19 | YP_207220.1 | -
N-acetylglutamate synthase | Acetyl-CoA + L-Glutamate -> N-Acetyl-L-glutamate + CoA + H+ | cytosol | 2.3.1.1 | YP_207208.1 or YP_208266.1 | -
Acetylglutamate kinase | N-Acetyl-L-glutamate + ATP -> N-Acetyl-L-glutamyl 5-phosphate + ADP | cytosol | 2.7.2.8 | YP_207961.1 | -
N-acetyl-g-glutamyl-phosphate reductase | N-Acetyl-L-glutamate 5-semialdehyde + NADP+ + Phosphate <-> N-Acetyl-L-glutamyl 5-phosphate + H+ + NADPH | cytosol | 1.2.1.38 | YP_207290.1 | -
Acetylornithine transaminase | N2-Acetyl-L-ornithine + 2-Oxoglutarate <-> N-Acetyl-L-glutamate 5-semialdehyde + L-Glutamate | cytosol | 2.6.1.11 | YP_207785.1 | -
Glutamate 5-kinase | ATP + L-Glutamate -> ADP + L-Glutamate 5-phosphate | cytosol | 2.7.2.11 | - | -
Glutamate-5-semialdehyde dehydrogenase | L-Glutamate 5-phosphate + H+ + NADPH -> L-Glutamate 5-semialdehyde + NADP+ + Phosphate | cytosol | 1.2.1.41 | YP_207966.1 | -
L-glutamate 5-semialdehyde dehydratase (spontaneous) | L-Glutamate 5-semialdehyde -> 1-Pyrroline-5-carboxylate + H+ + H2O | cytosol | - | none (spontaneous) | -
1-pyrroline-5-carboxylate dehydrogenase | 1-Pyrroline-5-carboxylate + 2 H2O + NAD+ -> L-Glutamate + H+ + NADH | cytosol | 1.5.1.12 | YP_008914856.1 | -
Pyrroline-5-carboxylate reductase | 1-Pyrroline-5-carboxylate + 2 H+ + NADPH -> NADP+ + L-Proline | cytosol | 1.5.1.2 | YP_208931.1 | -
Proline dehydrogenase | FAD + L-Proline -> 1-Pyrroline-5-carboxylate + FADH2 + H+ | cytosol | 1.5.99.8 | YP_008914856.1 | -
Glutamate 5 semialdehyde dehydrogenase | L-Glutamate 5-phosphate + H+ + NADH -> L-Glutamate 5-semialdehyde + NAD+ + Phosphate | cytosol | 1.2.1.41 | YP_207966.1 | -
Gamma-hydroxybutyrate dehydrogenase (NADH) | H+ + NADH + Succinic semialdehyde <-> Gamma-hydroxybutyrate + NAD+ | cytosol | 1.1.1.61 | - | -
Succinate-semialdehyde dehydrogenase (NAD) | H2O + NAD+ + Succinic semialdehyde -> 2 H+ + NADH + Succinate | cytosol | 1.2.1.24 | YP_207804.1 or YP_208143.1 | -
Succinate-semialdehyde dehydrogenase (NADP) | H2O + NADP+ + Succinic semialdehyde -> 2 H+ + NADPH + Succinate | cytosol | 1.2.1.79 | YP_207804.1 or YP_208143.1 | -
Succinylornithine transaminase | 2-Oxoglutarate + N2-Succinyl-L-ornithine -> L-Glutamate + N2-Succinyl-L-glutamate 5-semialdehyde | cytosol | 2.6.1.81 | YP_207785.1 | -
Succinylglutamic semialdehyde dehydrogenase | H2O + NAD+ + N2-Succinyl-L-glutamate 5-semialdehyde -> 2 H+ + NADH + N2-Succinyl-L-glutamate | cytosol | 1.2.1.71 | - | -
Succinylglutamate desuccinylase | H2O + N2-Succinyl-L-glutamate -> L-Glutamate + Succinate | cytosol | 3.5.1.96 | - | -
Arginine succinyltransferase | L-Arginine + Succinyl-CoA -> CoA + H+ + N2-Succinyl-L-arginine | cytosol | 2.3.1.109 | - | -
Succinylarginine dihydrolase | 2 H+ + 2 H2O + N2-Succinyl-L-arginine -> CO2 + 2 Ammonium + N2-Succinyl-L-ornithine | cytosol | 3.5.3.23 | YP_207785.1 | -
Adenosylmethionine decarboxylase | S-Adenosyl-L-methionine + H+ -> S-Adenosylmethioninamine + CO2 | cytosol | 4.1.1.50 | - | -
Aminopeptidase (pro-gly) | H2O + L-Prolinylglycine -> Glycine + L-Proline | cytosol | - | YP_207327.1 or YP_208298.1 | -
Arginine decarboxylase | L-Arginine + H+ -> Agmatine + CO2 | periplasm | 4.1.1.19 | YP_208537.1 | -
Carbamoyl-phosphate synthase (glutamine-hydrolysing) | 2 ATP + L-Glutamine + H2O + Bicarbonate -> 2 ADP + Carbamoyl phosphate + L-Glutamate + 2 H+ + Phosphate | cytosol | 6.3.5.5 | YP_207227.1 or YP_207230.1 or (YP_207227.1 and YP_207230.1) | -

Genes: YP_207220.1, YP_207961.1, YP_207208.1, YP_208266.1, YP_207785.1, YP_208536.1, YP_207290.1, YP_207327.1, YP_208298.1, YP_208537.1, YP_207384.1, YP_208984.1, YP_207227.1, YP_207230.1, YP_207966.1, YP_207501.1, YP_208303.1, YP_008914856.1, YP_208931.1, YP_207589.1, YP_208786.1, YP_207804.1, YP_208143.1, YP_208391.1

Subsystem: Arginine and proline metabolism